A KEGG organism pathway
Organism: Diabrotica virgifera virgifera (western corn rootworm) (Eukaryotes > Animals > Insects > Coleoptera)
Derived from the reference map by orthology, which does not show that the pathway is active here.

Genes
* CkIIbeta (114334059): casein kinase II subunit beta [K03115]
* 114330058: casein kinase II subunit alpha isoform X1 [K03097; EC 2.7.11.1]
* 114335811: casein kinase II subunit alpha'-like [K03097; EC 2.7.11.1]
* Mat89Ba (126884897): nucleolar protein 6 [K14544]
* 114349447: ribosomal RNA-processing protein 7 homolog A [K14545]
* 114338139: WD repeat-containing protein 43 [K14546]
* l(3)72Dn (114326494): U3 small nucleolar RNA-associated protein 4 homolog [K14548]
* 114325099: U3 small nucleolar RNA-associated protein 15 homolog [K14549]
* l(2)05287 (114349373): WD repeat-containing protein 75 [K14552]
* wcd (114326957): U3 small nucleolar RNA-associated protein 18 homolog [K14553]
* 126892476: WD repeat-containing protein 36 [K14554]
* 126888812: transducin beta-like protein 3 [K14555]
* 114329704: U3 small nucleolar RNA-associated protein 6 homolog [K14557]
* 126887988: U3 small nucleolar RNA-associated protein 6 homolog [K14557]
* 114347909: periodic tryptophan protein 2 homolog [K14558]
* 114339051: U3 small nucleolar ribonucleoprotein protein MPP10 [K14559]
* 114335020: U3 small nucleolar ribonucleoprotein protein IMP3 [K14560]
* 114326496: U3 small nucleolar ribonucleoprotein protein IMP4 [K14561]
* Fib (114330174): rRNA 2'-O-methyltransferase fibrillarin [K14563; EC 2.1.1.-]
* 114330395: nucleolar protein 56 [K14564]
* 126889380: nucleolar protein 58 [K14565]
* hoip (126889982): NHP2-like protein 1 [K12845]
* Nop60B (114325393): H/ACA ribonucleoprotein complex subunit 4 [K11131; EC 5.4.99.-]
* 114329490: H/ACA ribonucleoprotein complex subunit 2-like protein [K11129]
* 126885171: probable H/ACA ribonucleoprotein complex subunit 1 [K11128]
* 114326518: H/ACA ribonucleoprotein complex subunit 3 [K11130]
* Bka (114335836): rRNA-processing protein FCF1 homolog [K14566]
* 114329051: U3 small nucleolar RNA-associated protein 14 homolog A [K14567]
* drosha (114334431): ribonuclease 3 isoform X1 [K03685; EC 3.1.26.3]
* 114342445: ribosomal RNA small subunit methyltransferase NEP1 [K14568; EC 2.1.1.260]
* 114342682: ribosome biogenesis protein BMS1 homolog [K14569]
* l(1)G0020 (126879167): RNA cytidine acetyltransferase isoform X1 [K14521; EC 2.3.1.-]
* Rtc1 (114334847): probable RNA 3'-terminal phosphate cyclase-like protein [K11108]
* Pop1 (126879938): ribonucleases P/MRP protein subunit POP1 [K01164; EC 3.1.26.5]
* Pop4 (126882296): ribonuclease P protein subunit p29 [K03538; EC 3.1.26.5]
* Pop5 (114327854): ribonuclease P/MRP protein subunit POP5 [K03537; EC 3.1.26.5]
* Rpp25 (126884141): ribonuclease P protein subunit p25-like protein [K14525; EC 3.1.26.5]
* 114336881: ribonuclease P protein subunit p20 isoform X1 [K14527; EC 3.1.26.5]
* Rpp30 (126890043): ribonuclease P protein subunit p30 [K03539; EC 3.1.26.5]
* 126884545: ribonuclease P protein subunit p40-like [K14530; EC 3.1.26.5]
* 126888303: uncharacterized protein LOC126888303 [K14530; EC 3.1.26.5]
* 114329593: RNA exonuclease 1 homolog [K14570; EC 3.1.-.-]
* Rexo5 (114329742): RNA exonuclease 5 isoform X1 [K14570; EC 3.1.-.-]
* 114330483: uncharacterized protein LOC114330483 isoform X1 [K14570; EC 3.1.-.-]
* 114328479: oligoribonuclease, mitochondrial isoform X2 [K13288; EC 3.1.-.-]
* pcm (126889626): 5'-3' exoribonuclease 1 isoform X1 [K12618; EC 3.1.13.-]
* Rat1 (126886848): 5'-3' exoribonuclease 2 homolog [K12619; EC 3.1.13.-]
* Non1 (114349473): nucleolar GTP-binding protein 1 [K06943]
* 114329344: nucleolar GTP-binding protein 2 [K14537]
* 114329489: guanine nucleotide-binding protein-like 3 homolog [K14538]
* smid (126882129): nuclear valosin-containing protein-like isoform X1 [K14571]
* 114325220: midasin [K14572]
* 114326858: RNA-binding protein 28 [K14573]
* 126884543: RNA-binding protein NOB1 [K11883]
* Ran (126882357): GTP-binding nuclear protein Ran [K07936]
* 114331843: exportin-1 [K14290]
* Nmd3 (114346214): 60S ribosomal export protein NMD3 [K07562]
* 114324824: nuclear RNA export factor 1 isoform X1 [K14284]
* 126885607: nuclear RNA export factor 2-like isoform X1 [K14284]
* Nxt1 (114335158): NTF2-related export protein [K14285]
* eIF6 (114329797): eukaryotic translation initiation factor 6 [K03264]
* Sbds (126883344): ribosome maturation protein SBDS [K14574]
* 126887427: elongation factor-like GTPase 1 [K14536; EC 3.6.5.-]
* 114340560: large subunit GTPase 1 homolog [K14539; EC 3.6.1.-]
* 126879170: ribosome biogenesis protein SPATA5-like isoform X1 [K14575]
* Ak6 (114329790): adenylate kinase isoenzyme 6 [K18532; EC 2.7.4.3]
* RIOK1 (126878912): serine/threonine-protein kinase RIO1 [K07178; EC 2.7.11.1]
* RIOK2 (114328455): serine/threonine-protein kinase RIO2 [K07179; EC 2.7.11.1]
* 114332560: 5S ribosomal RNA [K01981]
* 114332562: 5S ribosomal RNA [K01981]
* 114332563: 5S ribosomal RNA [K01981]
* 114332564: 5S ribosomal RNA [K01981]
* 126882827: 5S ribosomal RNA [K01981]
* 126887541: 5S ribosomal RNA [K01981]
* 126887547: 5S ribosomal RNA [K01981]
* 126887549: 5S ribosomal RNA [K01981]
* 126888896: 5S ribosomal RNA [K01981]
* 126888897: 5S ribosomal RNA [K01981]
* 126888898: 5S ribosomal RNA [K01981]
* 126888899: 5S ribosomal RNA [K01981]
* 126888900: 5S ribosomal RNA [K01981]
* 126888901: 5S ribosomal RNA [K01981]
* 126888902: 5S ribosomal RNA [K01981]
* 126888903: 5S ribosomal RNA [K01981]
* 126888904: 5S ribosomal RNA [K01981]
* 126888905: 5S ribosomal RNA [K01981]
* 126888906: 5S ribosomal RNA [K01981]
* 126888907: 5S ribosomal RNA [K01981]
* 126888908: 5S ribosomal RNA [K01981]
* 126888909: 5S ribosomal RNA [K01981]
* 126888910: 5S ribosomal RNA [K01981]
* 126888911: 5S ribosomal RNA [K01981]
* 126888912: 5S ribosomal RNA [K01981]
* 126888913: 5S ribosomal RNA [K01981]
* 126888914: 5S ribosomal RNA [K01981]
* 126888915: 5S ribosomal RNA [K01981]
* 126888916: 5S ribosomal RNA [K01981]
* 126888917: 5S ribosomal RNA [K01981]
* 126888918: 5S ribosomal RNA [K01981]
* 126888919: 5S ribosomal RNA [K01981]
* 126888920: 5S ribosomal RNA [K01981]
* 126888921: 5S ribosomal RNA [K01981]
* 126888922: 5S ribosomal RNA [K01981]
* 126888923: 5S ribosomal RNA [K01981]
* 126888924: 5S ribosomal RNA [K01981]
* 126888925: 5S ribosomal RNA [K01981]
* 126888926: 5S ribosomal RNA [K01981]
* 126888927: 5S ribosomal RNA [K01981]
* 126888928: 5S ribosomal RNA [K01981]
* 126888929: 5S ribosomal RNA [K01981]
* 126888930: 5S ribosomal RNA [K01981]
* 126888931: 5S ribosomal RNA [K01981]
* 126888932: 5S ribosomal RNA [K01981]
* 126888933: 5S ribosomal RNA [K01981]
* 126888934: 5S ribosomal RNA [K01981]
* 126888935: 5S ribosomal RNA [K01981]
* 126888936: 5S ribosomal RNA [K01981]
* 126888937: 5S ribosomal RNA [K01981]
* 126888938: 5S ribosomal RNA [K01981]
* 126888939: 5S ribosomal RNA [K01981]
* 126888940: 5S ribosomal RNA [K01981]
* 126888941: 5S ribosomal RNA [K01981]
* 126888942: 5S ribosomal RNA [K01981]
* 126888943: 5S ribosomal RNA [K01981]
* 126888944: 5S ribosomal RNA [K01981]
* 126888945: 5S ribosomal RNA [K01981]
* 126888946: 5S ribosomal RNA [K01981]
* 126888947: 5S ribosomal RNA [K01981]
* 126888948: 5S ribosomal RNA [K01981]
* 126888949: 5S ribosomal RNA [K01981]
* 126888951: 5S ribosomal RNA [K01981]
* 126888952: 5S ribosomal RNA [K01981]
* 126888953: 5S ribosomal RNA [K01981]
* 126888954: 5S ribosomal RNA [K01981]
* 126888955: 5S ribosomal RNA [K01981]
* 126888956: 5S ribosomal RNA [K01981]
* 126888957: 5S ribosomal RNA [K01981]
* 126888958: 5S ribosomal RNA [K01981]
* 126888959: 5S ribosomal RNA [K01981]
* 126888960: 5S ribosomal RNA [K01981]
* 126888961: 5S ribosomal RNA [K01981]
* 126888962: 5S ribosomal RNA [K01981]
* 126888963: 5S ribosomal RNA [K01981]
* 126888964: 5S ribosomal RNA [K01981]
* 126888965: 5S ribosomal RNA [K01981]
* 126888966: 5S ribosomal RNA [K01981]
* 126888967: 5S ribosomal RNA [K01981]
* 126888968: 5S ribosomal RNA [K01981]
* 126888969: 5S ribosomal RNA [K01981]
* 126888970: 5S ribosomal RNA [K01981]
* 126888971: 5S ribosomal RNA [K01981]
* 126888972: 5S ribosomal RNA [K01981]
* 126888973: 5S ribosomal RNA [K01981]
* 126888974: 5S ribosomal RNA [K01981]
* 126888975: 5S ribosomal RNA [K01981]
* 126888977: 5S ribosomal RNA [K01981]
* 126888978: 5S ribosomal RNA [K01981]
* 126888979: 5S ribosomal RNA [K01981]
* 126888980: 5S ribosomal RNA [K01981]
* 126888981: 5S ribosomal RNA [K01981]
* 126888982: 5S ribosomal RNA [K01981]
* 126888983: 5S ribosomal RNA [K01981]
* 126888984: 5S ribosomal RNA [K01981]
* 126888985: 5S ribosomal RNA [K01981]
* 126888986: 5S ribosomal RNA [K01981]
* 126888987: 5S ribosomal RNA [K01981]
* 126888988: 5S ribosomal RNA [K01981]
* 126888989: 5S ribosomal RNA [K01981]
* 126888990: 5S ribosomal RNA [K01981]
* 126888991: 5S ribosomal RNA [K01981]
* 126888992: 5S ribosomal RNA [K01981]
* 126888993: 5S ribosomal RNA [K01981]
* 126888994: 5S ribosomal RNA [K01981]
* 126888995: 5S ribosomal RNA [K01981]
* 126888996: 5S ribosomal RNA [K01981]
* 126888997: 5S ribosomal RNA [K01981]
* 126888998: 5S ribosomal RNA [K01981]
* 126888999: 5S ribosomal RNA [K01981]
* 126889000: 5S ribosomal RNA [K01981]
* 126889001: 5S ribosomal RNA [K01981]
* 126889002: 5S ribosomal RNA [K01981]
* 126889003: 5S ribosomal RNA [K01981]
* 126889004: 5S ribosomal RNA [K01981]
* 126889005: 5S ribosomal RNA [K01981]
* 126889006: 5S ribosomal RNA [K01981]
* 126889008: 5S ribosomal RNA [K01981]
* 126889009: 5S ribosomal RNA [K01981]
* 126889010: 5S ribosomal RNA [K01981]
* 126889011: 5S ribosomal RNA [K01981]
* 126889012: 5S ribosomal RNA [K01981]
* 126889013: 5S ribosomal RNA [K01981]
* 126889014: 5S ribosomal RNA [K01981]
* 126889015: 5S ribosomal RNA [K01981]
* 126889016: 5S ribosomal RNA [K01981]
* 126889017: 5S ribosomal RNA [K01981]
* 126889019: 5S ribosomal RNA [K01981]
* 126889020: 5S ribosomal RNA [K01981]
* 126889021: 5S ribosomal RNA [K01981]
* 126889022: 5S ribosomal RNA [K01981]
* 126889023: 5S ribosomal RNA [K01981]
* 126889024: 5S ribosomal RNA [K01981]
* 126889025: 5S ribosomal RNA [K01981]
* 126889026: 5S ribosomal RNA [K01981]
* 126889027: 5S ribosomal RNA [K01981]
* 126889028: 5S ribosomal RNA [K01981]
* 126889029: 5S ribosomal RNA [K01981]
* 126889030: 5S ribosomal RNA [K01981]
* 126889031: 5S ribosomal RNA [K01981]
* 126889032: 5S ribosomal RNA [K01981]
* 126889033: 5S ribosomal RNA [K01981]
* 126889034: 5S ribosomal RNA [K01981]
* 126889035: 5S ribosomal RNA [K01981]
* 126889036: 5S ribosomal RNA [K01981]
* 126889037: 5S ribosomal RNA [K01981]
* 126889038: 5S ribosomal RNA [K01981]
* 126889039: 5S ribosomal RNA [K01981]
* 126889040: 5S ribosomal RNA [K01981]
* 126889041: 5S ribosomal RNA [K01981]
* 126889042: 5S ribosomal RNA [K01981]
* 126889043: 5S ribosomal RNA [K01981]
* 126889044: 5S ribosomal RNA [K01981]
* 126889045: 5S ribosomal RNA [K01981]
* 126889046: 5S ribosomal RNA [K01981]
* 126889047: 5S ribosomal RNA [K01981]
* 126889048: 5S ribosomal RNA [K01981]
* 126889049: 5S ribosomal RNA [K01981]
* 126889050: 5S ribosomal RNA [K01981]
* 126889051: 5S ribosomal RNA [K01981]
* 126889052: 5S ribosomal RNA [K01981]
* 126889053: 5S ribosomal RNA [K01981]
* 126889054: 5S ribosomal RNA [K01981]
* 126889055: 5S ribosomal RNA [K01981]
* 126889056: 5S ribosomal RNA [K01981]
* 126889057: 5S ribosomal RNA [K01981]
* 126889058: 5S ribosomal RNA [K01981]
* 126889060: 5S ribosomal RNA [K01981]
* 126889061: 5S ribosomal RNA [K01981]
* 126889062: 5S ribosomal RNA [K01981]
* 126889063: 5S ribosomal RNA [K01981]
* 126889064: 5S ribosomal RNA [K01981]
* 126889065: 5S ribosomal RNA [K01981]
* 126889066: 5S ribosomal RNA [K01981]
* 126889067: 5S ribosomal RNA [K01981]
* 126889068: 5S ribosomal RNA [K01981]
* 126889069: 5S ribosomal RNA [K01981]
* 126889070: 5S ribosomal RNA [K01981]
* 126889071: 5S ribosomal RNA [K01981]
* 126889072: 5S ribosomal RNA [K01981]
* 126889073: 5S ribosomal RNA [K01981]
* 126889074: 5S ribosomal RNA [K01981]
* 126889075: 5S ribosomal RNA [K01981]
* 126889076: 5S ribosomal RNA [K01981]
* 126889077: 5S ribosomal RNA [K01981]
* 126889078: 5S ribosomal RNA [K01981]
* 126889079: 5S ribosomal RNA [K01981]
* 126889080: 5S ribosomal RNA [K01981]
* 126889081: 5S ribosomal RNA [K01981]
* 126889082: 5S ribosomal RNA [K01981]
* 126889083: 5S ribosomal RNA [K01981]
* 126889084: 5S ribosomal RNA [K01981]
* 126889085: 5S ribosomal RNA [K01981]
* 126889086: 5S ribosomal RNA [K01981]
* 126889087: 5S ribosomal RNA [K01981]
* 126889088: 5S ribosomal RNA [K01981]
* 126889089: 5S ribosomal RNA [K01981]
* 126889090: 5S ribosomal RNA [K01981]
* 126889091: 5S ribosomal RNA [K01981]
* 126889092: 5S ribosomal RNA [K01981]
* 126889093: 5S ribosomal RNA [K01981]
* 126889094: 5S ribosomal RNA [K01981]
* 126889095: 5S ribosomal RNA [K01981]
* 126889096: 5S ribosomal RNA [K01981]
* 126889097: 5S ribosomal RNA [K01981]
* 126889098: 5S ribosomal RNA [K01981]
* 126889099: 5S ribosomal RNA [K01981]
* 126889100: 5S ribosomal RNA [K01981]
* 126889101: 5S ribosomal RNA [K01981]
* 126889102: 5S ribosomal RNA [K01981]
* 126889103: 5S ribosomal RNA [K01981]
* 126889104: 5S ribosomal RNA [K01981]
* 126889105: 5S ribosomal RNA [K01981]
* 126889106: 5S ribosomal RNA [K01981]
* 126889107: 5S ribosomal RNA [K01981]
* 126889108: 5S ribosomal RNA [K01981]
* 126889109: 5S ribosomal RNA [K01981]
* 126889110: 5S ribosomal RNA [K01981]
* 126889111: 5S ribosomal RNA [K01981]
* 126889112: 5S ribosomal RNA [K01981]
* 126889113: 5S ribosomal RNA [K01981]
* 126889114: 5S ribosomal RNA [K01981]
* 126889115: 5S ribosomal RNA [K01981]
* 126889116: 5S ribosomal RNA [K01981]
* 126889117: 5S ribosomal RNA [K01981]
* 126889118: 5S ribosomal RNA [K01981]
* 126889119: 5S ribosomal RNA [K01981]
* 126889120: 5S ribosomal RNA [K01981]
* 126889121: 5S ribosomal RNA [K01981]
* 126889122: 5S ribosomal RNA [K01981]
* 126889123: 5S ribosomal RNA [K01981]
* 126889124: 5S ribosomal RNA [K01981]
* 126889125: 5S ribosomal RNA [K01981]
* 126889126: 5S ribosomal RNA [K01981]
* 126889127: 5S ribosomal RNA [K01981]
* 126889128: 5S ribosomal RNA [K01981]
* 126889129: 5S ribosomal RNA [K01981]
* 126889140: 5S ribosomal RNA [K01981]
* 126889150: 5S ribosomal RNA [K01981]
* 126889161: 5S ribosomal RNA [K01981]
* 126889169: 5S ribosomal RNA [K01981]
* 126889171: 5S ribosomal RNA [K01981]
* 126889176: 5S ribosomal RNA [K01981]
* 126889177: 5S ribosomal RNA [K01981]
* 126889178: 5S ribosomal RNA [K01981]
* 126889179: 5S ribosomal RNA [K01981]
* 126889180: 5S ribosomal RNA [K01981]
* 126889181: 5S ribosomal RNA [K01981]
* 126889182: 5S ribosomal RNA [K01981]
* 126889183: 5S ribosomal RNA [K01981]
* 126889184: 5S ribosomal RNA [K01981]
* 126889185: 5S ribosomal RNA [K01981]
* 126889186: 5S ribosomal RNA [K01981]
* 126889187: 5S ribosomal RNA [K01981]
* 126889188: 5S ribosomal RNA [K01981]
* 126889189: 5S ribosomal RNA [K01981]
* 126889190: 5S ribosomal RNA [K01981]
* 126889191: 5S ribosomal RNA [K01981]
* 126889192: 5S ribosomal RNA [K01981]
* 126889193: 5S ribosomal RNA [K01981]
* 126889194: 5S ribosomal RNA [K01981]
* 126889195: 5S ribosomal RNA [K01981]
* 126889196: 5S ribosomal RNA [K01981]
* 114331713: small nucleolar RNA U3 [K14483]
* 114332179: small nucleolar RNA U3 [K14483]
* 114344607: small nucleolar RNA U3 [K14483]
* 114344672: small nucleolar RNA U3 [K14483]
* 114344739: small nucleolar RNA U3 [K14483]
* 126882831: small nucleolar RNA U3 [K14483]

The pathway described above: Ribosome biogenesis in eukaryotes - Diabrotica virgifera virgifera (western corn rootworm)
KEGG pathway dvv03008
Class: Genetic Information Processing > Translation

Ribosomes are the cellular factories responsible for making proteins. In eukaryotes, ribosome biogenesis involves the production and correct assembly of four rRNAs and about 80 ribosomal proteins. It requires hundreds of factors not present in the mature particle. In the absence of these proteins, ribosome biogenesis is stalled and cell growth is terminated even under optimal growth conditions. The primary pre-rRNA transcript is assembled into the 90S pre-ribosome, which contains both 40S and 60S assembly factors. Within this complex, the pre-rRNA is cleaved. pre-60S ribosomes are subjected to several sequential processing steps in the nucleoplasm involving numerous assembly intermediates before it is exported to the cytoplasm and matured into the 60S ribosomal subunit. The pre-40S ribosome is matured to the small ribosomal subunit in the cytoplasm by cleavage.
